Organism: Cenchrus purpureus
Source: MapMan bin assignment (PLAZA 5.0)

Genes assigned to this bin (1):
- GWHGAORA042673

MapMan bin: Cell cycle organisation > mitosis and meiosis > meiotic recombination > meiotic crossover > FANCM-MHF DNA remodeling complex > DNA translocase component FANCM
Identifier: 13.3.5.5.4.1
Parent bin: Cell cycle organisation > mitosis and meiosis > meiotic recombination > meiotic crossover > FANCM-MHF DNA remodeling complex
